Malonyl-CoA biosynthesis in Chitinophaga ginsengisegetis

Class: Lipid metabolism. Proteins placed by automatic annotation (unreviewed entries).

Sub-pathway: malonyl-CoA from acetyl-CoA
Step 1 of 1: biotin carboxylase (EC 6.3.4.14). Genes: SAMN05660461_3461 (A0A1T5P1E3)
  N(6)-biotinyl-L-lysyl-[protein] + hydrogencarbonate + ATP = N(6)-carboxybiotinyl-L-lysyl-[protein] + ADP + phosphate + H(+) [RHEA:13501]
Step 1 of 1: acetyl-CoA carboxytransferase (EC 2.1.3.15). Genes: accD (SAMN05660461_0089, A0A1T5N2S2), accA (SAMN05660461_1836, A0A1T5NJB9)
  N(6)-carboxybiotinyl-L-lysyl-[protein] + acetyl-CoA = N(6)-biotinyl-L-lysyl-[protein] + malonyl-CoA [RHEA:54728]

Not placed at a step:
Other members. Genes: SAMN05660461_3600 (A0A1T5P2W9)
